Pathway: Butanoate metabolism - Campylobacter armoricus
KEGG pathway carm00650
Organism: Campylobacter armoricus (Prokaryotes > Bacteria > Campylobacterota > Campylobacter)
The steps and any description are KEGG's general ones. This genome's genes are matched to them by orthology.
Class: Metabolism > Carbohydrate metabolism

Reactions
* Succinate <=> Fumarate. Quinone + Succinate <=> Hydroquinone + Fumarate (R02164, EC 1.3.5.1). Catalysed by succinate dehydrogenase flavoprotein subunit: frdA (CARM_0305); succinate dehydrogenase iron-sulfur subunit: frdB (CARM_0306); succinate dehydrogenase subunit C: frdC (CARM_0304).
* Pyruvate => (S)-2-Acetolactate. (S)-2-Acetolactate + CO2 <=> 2 Pyruvate (R00226, EC 2.2.1.6). Catalysed by acetolactate synthase I/II/III large subunit: ilvI (CARM_0897); acetolactate synthase I/III small subunit: ilvH (CARM_0896).
* Pyruvate => Acetyl-CoA. 2 Reduced ferredoxin + Acetyl-CoA + CO2 + 2 H+ <=> 2 Oxidized ferredoxin + Pyruvate + CoA (R01196, EC 1.2.7.1, 1.2.7.11). Catalysed by 2-oxoglutarate/2-oxoacid ferredoxin oxidoreductase subunit alpha: oorA (CARM_0900); 2-oxoglutarate/2-oxoacid ferredoxin oxidoreductase subunit beta: oorB (CARM_0899); pyruvate-ferredoxin/flavodoxin oxidoreductase: por (CARM_0366).
